Glycerol degradation via glycerol kinase pathway in Algoriphagus boritolerans DSM 17298 = JCM 18970

Class: Polyol metabolism. Proteins placed by automatic annotation (unreviewed entries).

Sub-pathway: sn-glycerol 3-phosphate from glycerol
Step 1 of 1: glycerol kinase (EC 2.7.1.30). Genes: glpK (SAMN03080598_02679, A0A1H5XUB8)
  glycerol + ATP = sn-glycerol 3-phosphate + ADP + H(+) [RHEA:21644]
